S-adenosyl-L-methionine biosynthesis in Penicillium ucsense

Class: Amino-acid biosynthesis. Proteins placed by automatic annotation (unreviewed entries).

Sub-pathway: S-adenosyl-L-methionine from L-methionine
Step 1 of 1: methionine adenosyltransferase (EC 2.5.1.6). Genes: PECM_004802 (A0A8J8W8A0)
  L-methionine + ATP + H2O = S-adenosyl-L-methionine + phosphate + diphosphate [RHEA:21080]

Not placed at a step:
Other members. Genes: PECM_006610 (A0A8J8WJM3)
